EMBL GEMs Cyanobium gracile PCC 6307: Inorganic Ion Transport and Metabolism
Organism: Cyanobium gracile PCC 6307
23 reactions and 35 genes.
The model file names no subsystems; reactions are grouped by the subsystem or pathway that their identifiers have in BiGG, VMH, KEGG or MetaCyc, so a group may be only a fragment of its pathway.

1. Calcium (Ca+2) transport out via proton antiport (periplasm) (CA2t3pp)
   Calcium [cytosol] + H+ [periplasm] -> H+ [cytosol] + Calcium [periplasm]
   Genes: WP_015108309.1

2. Calcium / sodium antiporter (1:1) (CAt6pp)
   Calcium [cytosol] + Sodium [periplasm] <-> Sodium [cytosol] + Calcium [periplasm]
   Genes: WP_015109965.1 or WP_015110125.1

3. Chloride transport out via proton antiport (2:1) (periplasm) (CLt3_2pp)
   H+ [cytosol] + 2 Chloride [periplasm] -> 2 Chloride [cytosol] + H+ [periplasm]
   Genes: WP_015107768.1 or WP_051017031.1

4. Cuprous Oxidase (Cu+1) (CU1Opp), EC 1.16.3
   4 Cu+ + 4 H+ + O2 -> 4 Cu2+ + 2 H2O  (periplasm)
   Genes: WP_015110877.1

5. FMNH2-dependent monooxygenase (methanesulfonate) (FDMO2), EC 1.14.14.5
   Reduced FMN + Methanesulfonate + O2 -> Formaldehyde + FMN + H+ + H2O + Sulfite  (cytosol)

6. Potassium transport in via proton symport (periplasm) (Kt2pp)
   H+ [periplasm] + Potassium [periplasm] -> H+ [cytosol] + Potassium [cytosol]
   Genes: WP_015109132.1 or WP_015110743.1 or (WP_015109181.1 and WP_015109182.1 and WP_043325489.1)

7. Magnesium (Mg+2) transport in/out via proton antiport (periplasm) (MG2t3_2pp)
   2 H+ [cytosol] + Magnesium [periplasm] <-> Magnesium [cytosol] + 2 H+ [periplasm]

8. Magnesium (Mg+2) ABC transporter (ubtake, periplasm) (MG2uabcpp), EC 3.6.3.2
   ATP [cytosol] + H2O [cytosol] + Magnesium [periplasm] -> ADP [cytosol] + H+ [cytosol] + Magnesium [cytosol] + Phosphate [cytosol]
   Genes: WP_015107989.1 or WP_015109791.1 or WP_015110137.1

9. Sodium transport out via proton antiport (cytoplasm to periplasm) (NAt3pp)
   Sodium [cytosol] + H+ [periplasm] -> H+ [cytosol] + Sodium [periplasm]
   Genes: WP_015108469.1 or WP_015110056.1 or WP_051017212.1 or WP_083891368.1

10. Ammonia reversible transport (periplasm) (NH4tpp)
   Ammonium [periplasm] <-> Ammonium [cytosol]
   Genes: none (spontaneous)

11. O2 transport via diffusion (periplasm) (O2tpp)
   O2 [periplasm] <-> O2 [cytosol]
   Genes: none (spontaneous)

12. Phosphate transport via ABC system (uptake, periplasm) (PIuabcpp), EC 3.6.3.27
   ATP [cytosol] + H2O [cytosol] + Phosphate [periplasm] -> ADP [cytosol] + H+ [cytosol] + 2 Phosphate [cytosol]
   Genes: (WP_015108250.1 and WP_015108251.1 and WP_015108252.1 and WP_015108424.1) or (WP_015108250.1 and WP_015108251.1 and WP_015108252.1 and WP_015108690.1)

13. Salmochelin S4 Fe III transport via ABC system periplasm (SALCHS4FEabcpp)
   ATP [cytosol] + H2O [cytosol] + Salmochelin-S4-Fe-III [periplasm] -> ADP [cytosol] + H+ [cytosol] + Phosphate [cytosol] + Salmochelin-S4-Fe-III [cytosol]

14. Salmochelin S4 Fe III reduction Fe III unloading (SALCHS4FER3)
   Reduced riboflavin + 2 Salmochelin-S4-Fe-III -> 2 Fe2+ + 2 H+ + Riboflavin + 2 Salmochelin-S4  (cytosol)

15. Iron (Fe+2) transport out via proton antiport (periplasm) (FE2t3pp)
   Fe2+ [cytosol] + H+ [periplasm] -> H+ [cytosol] + Fe2+ [periplasm]
   Genes: WP_015110147.1

16. Ferroxidase (FEROpp), EC 1.16.3.1
   4 Fe2+ + 4 H+ + O2 -> 4 Fe3+ + 2 H2O  (periplasm)
   Genes: WP_015110877.1

17. Iron (III) transport via ABC system (periplasm to cytoplasm) (FE3abcpp), EC 3.6.3.30
   ATP [cytosol] + H2O [cytosol] + Fe3+ [periplasm] -> ADP [cytosol] + Fe3+ [cytosol] + H+ [cytosol] + Phosphate [cytosol]
   Genes: WP_015110816.1 and WP_015110817.1 and WP_015110923.1

18. Salmochelin S4 transport secretion periplasm (SALCHS4tex)
   H+ [periplasm] + Salmochelin-S4 [periplasm] -> H+ [cytosol] + Salmochelin-S4 [extracellular space]

19. Sulfate transport via ABC system (periplasm) (SULabcpp), EC 3.6.3.25
   ATP [cytosol] + H2O [cytosol] + Sulfate [periplasm] -> ADP [cytosol] + H+ [cytosol] + Phosphate [cytosol] + Sulfate [cytosol]
   Genes: WP_015108700.1 and WP_015108701.1 and WP_015108702.1 and WP_071881551.1

20. Manganese (Mn+2) transport out via proton antiport (periplasm) (MN2t3pp)
   Mn2+ [cytosol] + H+ [periplasm] -> H+ [cytosol] + Mn2+ [periplasm]
   Genes: WP_015108699.1 or WP_015110147.1

21. Manganese Mn2 transport via ABC system periplasm (MNabc_1), EC 3.6.3.35
   ATP [cytosol] + H2O [cytosol] + Mn2+ [periplasm] -> ADP [cytosol] + H+ [cytosol] + Mn2+ [cytosol] + Phosphate [cytosol]
   Genes: WP_015108727.1 and WP_015110189.1 and WP_015110834.1

22. Zinc (Zn+2) transport out via proton antiport (periplasm) (ZN2t3pp)
   Zinc [cytosol] + H+ [periplasm] -> H+ [cytosol] + Zinc [periplasm]
   Genes: WP_015108699.1 or WP_015110147.1

23. Zinc (Zn+2) transport via ABC system (periplasm) (ZNabcpp), EC 3.6.3.5
   ATP [cytosol] + H2O [cytosol] + Zinc [periplasm] -> ADP [cytosol] + H+ [cytosol] + Phosphate [cytosol] + Zinc [cytosol]
   Genes: WP_015108727.1 and WP_015110189.1 and WP_015110834.1